RNA processing > RNA 3'-end processing > mRNA polyadenylation > Cleavage and Polyadenylation Specificity Factor (CPSF) complex > component Pfs2/FY
Triticum turgidum, MapMan bin assignment (PLAZA 5.0)

Identifier: 16.3.1.2.7
Parent bin: RNA processing > RNA 3'-end processing > mRNA polyadenylation > Cleavage and Polyadenylation Specificity Factor (CPSF) complex

Genes assigned to this bin (2):
- TRITD5Av1G171130
- TRITD5Bv1G162280
